Peptidoglycan recycling in Pseudomonas kuykendallii

Class: Cell wall biogenesis. Proteins placed by automatic annotation (unreviewed entries).

Member: anhydro-N-acetylmuramic acid kinase (EC 2.7.1.170). Genes: anmK (SAMN05216287_1022, A0A1H2TKZ4)
  1,6-anhydro-N-acetyl-beta-muramate + ATP + H2O = N-acetyl-D-muramate 6-phosphate + ADP + H(+) [RHEA:24952]
Member: UDP-N-acetylmuramate L-alanyl-gamma-D-glutamyl-meso-2,6-diaminoheptanedioate ligase (EC 6.3.2.45). Genes: mpl (SAMN05216287_1434, A0A1H2W4P0)
  UDP-N-acetyl-alpha-D-muramate + L-alanyl-gamma-D-glutamyl-meso-2,6-diaminopimelate + ATP = UDP-N-acetyl-alpha-D-muramoyl-L-alanyl-gamma-D-glutamyl-meso-2,6-diaminopimelate + ADP + phosphate + H(+) [RHEA:29563]
Other members. Genes: nagZ (SAMN05216287_3887, A0A1H3EUR3)
